# Carbon fixation pathways in prokaryotes - Abiotrophia defectiva
KEGG pathway adc00720
Organism: Abiotrophia defectiva (Prokaryotes > Bacteria > Bacilli > Abiotrophia)
Derived from the reference map by orthology, which does not show that the pathway is active here.
Only part of this genome's gene assignments is listed here.
Class: Metabolism > Energy metabolism

Carbon fixation is an important pathway for autotrophs living in various environments. Plants and cyanobacteria fix CO2 as organic compounds using solar energy mainly by the reductive pentose phosphate cycle (also called Calvin cycle, Calvin-Benson cycle, or Calvin-Benson-Bassham cycle). There are, at least, five additional carbon fixation pathways known to exist in autotrophic bacteria and archaea, which differ in reducing compounds, energy source, and oxygen sensitivity of enzymes. (i) The reductive citric acid cycle (Arnon-Buchanan cycle) is found in microaerophiles and anaerobes, such as green sulfur bacteria. In one complete turn of this cycle, four molecules of CO2 are fixed by the enzymes that are sensitive to oxygen, resulting in the production of one molecule of oxaloacetate, which is itself an intermediate of the cycle. (ii) The reductive acetyl-CoA pathway (Wood-Ljungdahl pathway) is found in strictly anaerobic bacteria and archaea (Proteobacteria, Planctomycetes, Spirochaetes, and Euryarchaeota), some of which are methane-forming. A bifunctional enzyme, carbon monoxide dehydrogenase/acetyl-CoA synthase, catalyzes the reactions from CO2 to CO and from CO2 to a methyl group, and then to generate acetyl-CoA. (iii) The 3-hydroxypropionate bicycle is found in some green non-sulphur bacteria of the family Chloroflexaceae. In one complete turn of this bicycle, three molecules of bicarbonate are converted into one molecule of pyruvate. In addition, this bicycle provides the secondary benefit of useful intermediates for biosynthesis: acetyl-CoA, glyoxylate, and succinyl-CoA. (iv) The hydroxypropionate-hydroxybutyrate cycle is found in aerobic Crenarchaeota, Acidianus, Metallosphaera, and Sulfolobales. Some of the intermediates and the carboxylation reactions are the same as in the 3-hydroxypropionate bicycle. One complete turn of this cycle generates two molecules of acetyl-CoA, one of which is reutilized in the the cycle and the other is removed for cell material biosynthesis. (v) The dicarboxylate-hydroxybutyrate cycle was named after its intermediates: succinate (a kind of dicarboxylate) and hydroxybutyrate. This cycle has been found only in Ignicoccus hospitals, a strictly anaerobic hyperthermophilic archaea. Recent genome study suggests that this cycle may exist in Desulfurococcales (to which Ignicoccus belongs) and Thermoproteales (a taxon close to the origin of archaea). The first half of the cycle, from acetyl-CoA to succinate-CoA, corresponds to the reductive citric acid cycle and the latter half of the cycle, from succinate-CoA to two molecules of acetyl-CoA, corresponds to the hydroxypropionate-hydroxybutyrate cycle.

Phosphate acetyltransferase-acetate kinase pathway, acetyl-CoA => acetate (module M00579, complete in this genome):
1) Acetyl-CoA <=> Acetyl phosphate. Acetyl-CoA + Orthophosphate <=> CoA + Acetyl phosphate (R00230, EC 2.3.1.8). Catalysed by phosphate acetyltransferase: pta (FOC79_06640).
2) Acetyl phosphate <=> Acetate. ATP + Acetate <=> ADP + Acetyl phosphate (R00315, EC 2.7.2.1). Catalysed by acetate kinase: FOC79_07785.

Further reactions:
* Acetyl-CoA => Malonyl-CoA. ATP + Acetyl-CoA + HCO3- <=> ADP + Orthophosphate + Malonyl-CoA (R00742, EC 6.4.1.2). Catalysed by acetyl-CoA carboxylase, biotin carboxylase subunit: accC (FOC79_07230); acetyl-CoA carboxylase carboxyl transferase subunit alpha: FOC79_07240; acetyl-CoA carboxylase carboxyl transferase subunit beta: accD (FOC79_07235); acetyl-CoA carboxylase biotin carboxyl carrier protein: accB (FOC79_07220).
* Acetoacetyl-CoA => Acetyl-CoA. 2 Acetyl-CoA <=> CoA + Acetoacetyl-CoA (R00238, EC 2.3.1.9). Catalysed by acetyl-CoA C-acetyltransferase: FOC79_02075.
* Phosphoenolpyruvate => Oxaloacetate. Orthophosphate + Oxaloacetate <=> H2O + Phosphoenolpyruvate + CO2 (R00345, EC 4.1.1.31). Catalysed by phosphoenolpyruvate carboxylase: ppc (FOC79_08660).
* Formate + Tetrahydrofolate => 10-Formyltetrahydrofolate. Tetrahydrofolate + Formate + ATP <=> ADP + Orthophosphate + 10-Formyltetrahydrofolate (R00943, EC 6.3.4.3). Catalysed by formate--tetrahydrofolate ligase: FOC79_07030.
* 10-Formyltetrahydrofolate => 5,10-Methenyltetrahydrofolate. 5,10-Methenyltetrahydrofolate + H2O <=> 10-Formyltetrahydrofolate + H+ (R01655, EC 3.5.4.9). Catalysed by methylenetetrahydrofolate dehydrogenase (NADP+) / methenyltetrahydrofolate cyclohydrolase: folD (FOC79_01945).
* 5,10-Methenyltetrahydrofolate => 5,10-Methylenetetrahydrofolate. 5,10-Methylenetetrahydrofolate + NADP+ <=> 5,10-Methenyltetrahydrofolate + NADPH (R01220, EC 1.5.1.5). Catalysed by methylenetetrahydrofolate dehydrogenase (NADP+) / methenyltetrahydrofolate cyclohydrolase: folD.
* 5,10-Methylenetetrahydrofolate => 5-Methyltetrahydrofolate. 5-Methyltetrahydrofolate + NAD+ <=> 5,10-Methylenetetrahydrofolate + NADH + H+ (R07168, EC 1.5.1.54). Catalysed by methylenetetrahydrofolate reductase (NADH): metF (FOC79_07410).

Modules complete in this genome:
* Phosphate acetyltransferase-acetate kinase pathway, acetyl-CoA => acetate (M00579)
